Organism: Alishewanella aestuarii B11. Proteins placed by automatic annotation (unreviewed entries).

Member: enoyl-CoA hydratase (EC 4.2.1.17); 3-hydroxyacyl-CoA dehydrogenase (EC 1.1.1.35); 3-hydroxybutyryl-CoA epimerase (EC 5.1.2.3); Delta(3)-Delta(2)-enoyl-CoA isomerase (EC 5.3.3.8). Genes: fadB (AEST_00190, J1Q708)
  a (3S)-3-hydroxyacyl-CoA = a (2E)-enoyl-CoA + H2O [RHEA:16105]
  a (3S)-3-hydroxyacyl-CoA + NAD(+) = a 3-oxoacyl-CoA + NADH + H(+) [RHEA:22432]
  a 4-saturated-(3S)-3-hydroxyacyl-CoA = a (3E)-enoyl-CoA + H2O [RHEA:20724]
  (3S)-3-hydroxybutanoyl-CoA = (3R)-3-hydroxybutanoyl-CoA [RHEA:21760]
  a (3E)-enoyl-CoA = a 4-saturated (2E)-enoyl-CoA [RHEA:45228]
  a (3Z)-enoyl-CoA = a 4-saturated (2E)-enoyl-CoA [RHEA:45900]
Member: long-chain-acyl-CoA dehydrogenase (EC 1.3.8.8); medium-chain acyl-CoA dehydrogenase (EC 1.3.8.7). Genes: AEST_31440 (J1PYZ3), AEST_13100 (J1Q476)
  a long-chain 2,3-saturated fatty acyl-CoA + oxidized [electron-transfer flavoprotein] + H(+) = a long-chain (2E)-enoyl-CoA + reduced [electron-transfer flavoprotein] [RHEA:17721]
  a medium-chain 2,3-saturated fatty acyl-CoA + oxidized [electron-transfer flavoprotein] + H(+) = a medium-chain (2E)-enoyl-CoA + reduced [electron-transfer flavoprotein] [RHEA:14477]
Member: acetyl-CoA C-acyltransferase (EC 2.3.1.16). Genes: fadI (AEST_30830, J2IC59), fadA (AEST_00200, J2IJI8)
  an acyl-CoA + acetyl-CoA = a 3-oxoacyl-CoA + CoA [RHEA:21564]
Member: 3-hydroxyacyl-CoA dehydrogenase (EC 1.1.1.35). Genes: AEST_30840 (J1Y915)
  a (3S)-3-hydroxyacyl-CoA + NAD(+) = a 3-oxoacyl-CoA + NADH + H(+) [RHEA:22432]

Pathway: fatty acid beta-oxidation (lipid metabolism) in Alishewanella aestuarii B11.
